Regulon: ORGLA09G0036000 targets (part 10 of 14)
Species: Oryza glaberrima
Database: PlantRegMap

Genes with the motif in their promoter, continued:
EPlOGLG00000015371, ORGLA09G0130100, ORGLA03G0118100, ORGLA06G0152700, ORGLA06G0187800, EPlOGLG00000041040, ORGLA07G0054700, ORGLA06G0145100, ORGLA04G0260000, ORGLA11G0025400, EPlOGLG00000021146, ORGLA12G0117900, EPlOGLG00000021784, EPlOGLG00000033945, ORGLA12G0206000, ORGLA03G0199700, ORGLA10G0099800, ORGLA03G0279900, ORGLA05G0054400, ORGLA06G0220200, ORGLA08G0066700, EPlOGLG00000013705, ORGLA10G0146100, ORGLA08G0133100, ORGLA06G0228700,
ORGLA10G0019000, ORGLA04G0091000, EPlOGLG00000029641, ORGLA03G0127700, EPlOGLG00000005672, ORGLA01G0137900, ORGLA01G0341600, ORGLA10G0012400, ORGLA10G0070600, ORGLA03G0086700, EPlOGLG00000023953, ORGLA09G0041800, EPlOGLG00000024847, EPlOGLG00000019397, ORGLA03G0380000, ORGLA07G0049900, ORGLA02G0042600, EPlOGLG00000027063, ORGLA06G0190000, ORGLA09G0055000, ORGLA02G0161300, ORGLA02G0237500, ORGLA12G0060200, ORGLA07G0100400, ORGLA08G0216500,
ORGLA05G0058800, ORGLA01G0098000, EPlOGLG00000031809, ORGLA09G0085100, EPlOGLG00000002299, ORGLA02G0085900, EPlOGLG00000023743, ORGLA01G0366600, ORGLA04G0090100, ORGLA04G0247200, ORGLA02G0072900, ORGLA08G0155800, ORGLA11G0081300, ORGLA05G0242700, ORGLA08G0081400, ORGLA08G0088300, ORGLA08G0071600, EPlOGLG00000040836, ORGLA06G0184000, ORGLA05G0075100, ORGLA04G0005300, EPlOGLG00000005072, ORGLA11G0213200, ORGLA04G0031400, ORGLA10G0131700,
ORGLA06G0185700, ORGLA03G0040700, ORGLA03G0299000, ORGLA05G0144000, ORGLA02G0292100, ORGLA02G0306300, ORGLA03G0071900, EPlOGLG00000007621, ORGLA02G0330100, EPlOGLG00000025942, EPlOGLG00000032711, EPlOGLG00000004539, ORGLA06G0033500, ORGLA03G0316500, ORGLA01G0118800, ORGLA04G0206200, ORGLA08G0069500, ORGLA08G0192300, ORGLA08G0031300, ORGLA10G0132200, EPlOGLG00000033537, ORGLA09G0180900, ORGLA08G0095600, ORGLA11G0107900, ORGLA06G0112000,
ORGLA08G0193000, EPlOGLG00000007886, ORGLA02G0337100, EPlOGLG00000018623, ORGLA12G0139500, ORGLA10G0080700, ORGLA09G0082100, ORGLA04G0245100, ORGLA07G0177900, ORGLA01G0039400, EPlOGLG00000008870, ORGLA01G0379400, ORGLA06G0178200, ORGLA05G0079300, ORGLA01G0219200, ORGLA01G0380100, ORGLA01G0258600, ORGLA04G0171800, EPlOGLG00000035838, EPlOGLG00000017099, ORGLA02G0067900, EPlOGLG00000024950, EPlOGLG00000025368, ORGLA10G0167700, ORGLA12G0101200,
ORGLA02G0100100, EPlOGLG00000018480, ORGLA09G0160600, ORGLA08G0232500, EPlOGLG00000009656, ORGLA07G0177000, ORGLA07G0263200, ORGLA09G0172200, ORGLA05G0233900, ORGLA10G0127400, ORGLA07G0097000, EPlOGLG00000002244, EPlOGLG00000020192, ORGLA11G0046200, EPlOGLG00000005652, ORGLA06G0294900, ORGLA11G0163500, ORGLA02G0329700, ORGLA01G0024400, EPlOGLG00000013324, ORGLA01G0026500, ORGLA02G0161900, EPlOGLG00000017725, ORGLA07G0176200, ORGLA09G0114700,
ORGLA01G0087800, ORGLA03G0296000, ORGLA03G0114500, ORGLA12G0141800, ORGLA10G0092600, ORGLA02G0235800, ORGLA01G0168400, ORGLA09G0104100, EPlOGLG00000025440, ORGLA10G0168700, EPlOGLG00000011348, ORGLA06G0190300, EPlOGLG00000040719, EPlOGLG00000028503, EPlOGLG00000031186, ORGLA07G0146100, ORGLA10G0031200, ORGLA01G0048100, ORGLA06G0089700, ORGLA07G0115000, ORGLA08G0234900, ORGLA05G0182600, EPlOGLG00000035817, ORGLA03G0346100, ORGLA11G0106400,
ORGLA01G0247100, ORGLA02G0109000, ORGLA08G0108000, ORGLA07G0153500, ORGLA02G0271700, EPlOGLG00000016475, EPlOGLG00000012215, ORGLA03G0258400, ORGLA12G0017600, EPlOGLG00000017314, ORGLA03G0266900, EPlOGLG00000034227, EPlOGLG00000006534, ORGLA05G0036400, EPlOGLG00000033661, ORGLA02G0057800, ORGLA03G0387700, ORGLA01G0049700, ORGLA06G0222500, ORGLA03G0048000, ORGLA08G0092600, ORGLA04G0214600, EPlOGLG00000019253, ORGLA02G0272700, EPlOGLG00000010752,
ORGLA06G0008200, ORGLA01G0167500, EPlOGLG00000004598, ORGLA07G0062400, ORGLA08G0022600, ORGLA04G0140700, ORGLA07G0150600, ORGLA03G0255000, ORGLA12G0128100, ORGLA05G0229200, ORGLA03G0029800, ORGLA11G0046000, ORGLA11G0066000, ORGLA11G0016200, EPlOGLG00000005643, ORGLA03G0068700, EPlOGLG00000025802, ORGLA02G0216600, ORGLA05G0023700, EPlOGLG00000020199, ORGLA12G0203300, ORGLA07G0092700, EPlOGLG00000018454, ORGLA07G0123700, EPlOGLG00000037468,
ORGLA03G0219200, EPlOGLG00000014413, ORGLA03G0331700, ORGLA01G0225800, ORGLA03G0072100, EPlOGLG00000021118, ORGLA07G0130200, ORGLA04G0144300, ORGLA12G0174800, ORGLA07G0028300, ORGLA12G0125500, ORGLA08G0030800, EPlOGLG00000030895, ORGLA08G0030100, ORGLA03G0013100, EPlOGLG00000029839, ORGLA10G0036800, ORGLA11G0222400, ORGLA05G0163500, ORGLA03G0129400, ORGLA04G0258600, ORGLA09G0157900, ORGLA04G0215100, ORGLA08G0223600, ORGLA10G0109700,
ORGLA12G0016300, ORGLA02G0315600, ORGLA04G0263800, ORGLA06G0257000, ORGLA06G0279200, EPlOGLG00000036415, EPlOGLG00000001569, ORGLA07G0204100, ORGLA09G0101200, ORGLA03G0256600, ORGLA11G0030600, ORGLA11G0001200, ORGLA06G0214300, ORGLA12G0075300, EPlOGLG00000018470, ORGLA04G0088600, EPlOGLG00000041029, EPlOGLG00000014610, ORGLA07G0015800, ORGLA09G0150800, ORGLA09G0106700, EPlOGLG00000035876, ORGLA05G0044500, ORGLA07G0186000, ORGLA09G0021900,
ORGLA01G0134000, ORGLA07G0218100, ORGLA09G0078100, ORGLA07G0151500, ORGLA02G0024400, EPlOGLG00000024589, ORGLA03G0050100, ORGLA06G0003500, ORGLA03G0096400, ORGLA10G0014700, ORGLA03G0369000, EPlOGLG00000022275, ORGLA01G0187300, ORGLA09G0061400, ORGLA05G0235600, ORGLA09G0181400, ORGLA03G0058800, EPlOGLG00000036726, ORGLA12G0014100, ORGLA02G0323200, ORGLA05G0201800, ORGLA12G0189600, ORGLA01G0246400, ORGLA08G0227300, ORGLA03G0390600,
ORGLA07G0149000, EPlOGLG00000020201, ORGLA02G0309600, ORGLA07G0181900, ORGLA01G0403200, ORGLA08G0071200, ORGLA08G0083600, ORGLA02G0202800, EPlOGLG00000008344, ORGLA06G0233900, EPlOGLG00000027384, ORGLA01G0295600, ORGLA03G0098800, EPlOGLG00000010146, ORGLA11G0150900, ORGLA04G0265800, ORGLA07G0033700, ORGLA02G0312100, ORGLA07G0075800, ORGLA01G0310900, ORGLA11G0218300, ORGLA01G0090800, ORGLA06G0031400, ORGLA11G0056600, ORGLA03G0162900,
EPlOGLG00000001577, ORGLA12G0001300, ORGLA03G0317400, ORGLA03G0282200, ORGLA10G0034500, ORGLA01G0286400, EPlOGLG00000005737, ORGLA10G0128300, ORGLA06G0024000, ORGLA03G0108600, ORGLA04G0260500, ORGLA05G0172100, ORGLA09G0147800, ORGLA10G0165100, ORGLA12G0206400, EPlOGLG00000019278, ORGLA03G0158200, EPlOGLG00000028423, ORGLA07G0042800, ORGLA02G0337500, EPlOGLG00000029333, ORGLA03G0148600, ORGLA06G0164100, ORGLA08G0100600, EPlOGLG00000032695,
ORGLA04G0224100, ORGLA06G0082500, ORGLA08G0155000, EPlOGLG00000038133, ORGLA04G0240700, ORGLA03G0028600, ORGLA12G0032800, ORGLA11G0146700, ORGLA03G0139700, EPlOGLG00000029327, EPlOGLG00000017194, EPlOGLG00000038663, ORGLA07G0216500, ORGLA01G0125500, ORGLA05G0050100, ORGLA06G0076300, ORGLA09G0152100, EPlOGLG00000009168, ORGLA03G0376100, EPlOGLG00000003998, EPlOGLG00000016483, EPlOGLG00000024626, EPlOGLG00000021379, EPlOGLG00000014516, ORGLA05G0170400,
ORGLA06G0102800, ORGLA05G0130900, ORGLA04G0115100, ORGLA06G0107800, ORGLA03G0376600, EPlOGLG00000029588, ORGLA01G0286700, ORGLA08G0143300, ORGLA05G0177300, EPlOGLG00000014037, ORGLA02G0310100, ORGLA03G0166900, ORGLA11G0161300, ORGLA06G0286300, ORGLA02G0093200, EPlOGLG00000033090, ORGLA02G0122800, ORGLA12G0203000, EPlOGLG00000001571, ORGLA02G0055600, ORGLA12G0181500, ORGLA03G0125700, ORGLA10G0042900, ORGLA06G0073400, EPlOGLG00000036008,
ORGLA01G0079800, ORGLA12G0144000, ORGLA02G0094500, EPlOGLG00000017629, ORGLA07G0122500, EPlOGLG00000006677, ORGLA12G0167500, ORGLA08G0127600, ORGLA03G0051500, ORGLA01G0411700, ORGLA02G0065600, ORGLA07G0053200, ORGLA06G0264700, ORGLA04G0220700, ORGLA02G0117500, EPlOGLG00000036174, ORGLA08G0038400, EPlOGLG00000034284, ORGLA08G0230800, ORGLA02G0132100, ORGLA03G0043800, ORGLA10G0062500, ORGLA09G0118600, EPlOGLG00000008533, ORGLA03G0308100,
ORGLA07G0267000, ORGLA04G0144000, ORGLA01G0324000, ORGLA10G0086200, EPlOGLG00000013599, EPlOGLG00000001251, ORGLA03G0209500, ORGLA05G0130500, ORGLA07G0161500, ORGLA02G0194300, ORGLA07G0144700, ORGLA09G0094100, ORGLA02G0111500, EPlOGLG00000029856, EPlOGLG00000008516, ORGLA08G0070900, ORGLA06G0299500, ORGLA01G0052700, EPlOGLG00000033560, ORGLA08G0001000, ORGLA01G0410200, ORGLA04G0097800, ORGLA07G0011600, ORGLA08G0143900, ORGLA01G0184200,
ORGLA03G0087700, ORGLA03G0370000, ORGLA10G0088800, ORGLA08G0041300, ORGLA09G0143300, ORGLA05G0127200, EPlOGLG00000022060, EPlOGLG00000023036, EPlOGLG00000031686, ORGLA04G0243500, ORGLA09G0074200, ORGLA11G0215400, ORGLA04G0063800, ORGLA08G0050700, EPlOGLG00000024947, ORGLA10G0091200, ORGLA12G0059500, EPlOGLG00000031688, ORGLA02G0300300, ORGLA05G0082200, EPlOGLG00000040806, EPlOGLG00000038467, EPlOGLG00000018797, EPlOGLG00000018633, EPlOGLG00000004934,
ORGLA03G0378200, ORGLA05G0078300, ORGLA09G0087600, ORGLA02G0019600, ORGLA02G0019800, EPlOGLG00000010496, ORGLA12G0108300, ORGLA03G0244200, EPlOGLG00000011936, ORGLA10G0018900, ORGLA10G0112000, EPlOGLG00000011944, ORGLA02G0297800, ORGLA04G0239100, ORGLA12G0037700, ORGLA03G0301700, ORGLA01G0363500, ORGLA05G0016800, ORGLA01G0181900, ORGLA03G0343100, ORGLA12G0100500, ORGLA10G0085300, ORGLA08G0145200, ORGLA10G0043100, ORGLA11G0101000,
ORGLA10G0071200, EPlOGLG00000022829, ORGLA02G0007900, ORGLA05G0035300, ORGLA03G0257400, EPlOGLG00000031676, ORGLA10G0023000, ORGLA06G0046100, ORGLA02G0260600, ORGLA03G0165800, ORGLA09G0184000, ORGLA11G0151500, EPlOGLG00000021964, ORGLA02G0070700, EPlOGLG00000009093, ORGLA06G0231500, ORGLA07G0192900, EPlOGLG00000002001, ORGLA04G0136700, ORGLA09G0069200, ORGLA04G0121700, ORGLA02G0343500, ORGLA03G0163700, EPlOGLG00000034286, ORGLA03G0095200,
ORGLA03G0365200, ORGLA02G0001000, ORGLA01G0037100, EPlOGLG00000008473, EPlOGLG00000039873, ORGLA09G0180800, ORGLA04G0042500, ORGLA12G0098900, EPlOGLG00000029915, ORGLA03G0080100, ORGLA07G0195700, ORGLA06G0192700, ORGLA12G0088600, ORGLA08G0118800, ORGLA04G0045500, ORGLA03G0301500, ORGLA03G0358100, ORGLA02G0110800, ORGLA03G0041100, ORGLA07G0068500, ORGLA03G0301900, ORGLA08G0227500, ORGLA12G0083600, EPlOGLG00000020902, ORGLA12G0043200,
ORGLA05G0132000, ORGLA03G0134400, ORGLA07G0245600, ORGLA06G0118200, ORGLA05G0093300, EPlOGLG00000017717, ORGLA04G0102400, ORGLA08G0166400, EPlOGLG00000003009, EPlOGLG00000007525, ORGLA05G0012300, ORGLA02G0238300, ORGLA09G0165100, ORGLA07G0110400, EPlOGLG00000034018, ORGLA03G0015900, ORGLA07G0179200, EPlOGLG00000012424, ORGLA09G0079800, ORGLA10G0144200, ORGLA01G0209700, ORGLA08G0030000, ORGLA10G0138900, EPlOGLG00000020547, EPlOGLG00000006046,
ORGLA07G0131400, ORGLA02G0044100, ORGLA06G0002100, ORGLA07G0005100, ORGLA03G0348300, ORGLA03G0205700, ORGLA02G0318400, ORGLA12G0184100, ORGLA02G0072600, ORGLA11G0199400, ORGLA04G0267800, ORGLA09G0089900, ORGLA02G0233000, EPlOGLG00000013972, ORGLA03G0027700, EPlOGLG00000021821, EPlOGLG00000016354, ORGLA07G0010700, EPlOGLG00000014025, ORGLA07G0173000, ORGLA12G0170800, ORGLA06G0274900, ORGLA03G0306800, ORGLA12G0038900, EPlOGLG00000034066,
ORGLA02G0322100, ORGLA10G0030700, ORGLA05G0114200, ORGLA11G0145300, ORGLA01G0153100, ORGLA06G0182300, ORGLA08G0219400, ORGLA07G0186600, ORGLA01G0271200, ORGLA07G0049200, EPlOGLG00000008392, ORGLA04G0203100, ORGLA07G0222300, ORGLA09G0118300, ORGLA12G0157300, ORGLA05G0189000, ORGLA03G0087100, ORGLA02G0172200, ORGLA02G0050200, ORGLA12G0144100, ORGLA03G0230300, ORGLA10G0068300, ORGLA03G0159500, EPlOGLG00000025891, ORGLA02G0065000,
ORGLA02G0088800, ORGLA09G0010100, ORGLA10G0136400, EPlOGLG00000018819, ORGLA09G0040100, ORGLA02G0134200, EPlOGLG00000040486, EPlOGLG00000005177, ORGLA06G0035600, ORGLA05G0165300, ORGLA01G0364200, ORGLA09G0051800, ORGLA06G0265200, ORGLA05G0142000, ORGLA05G0099800, ORGLA03G0233900, EPlOGLG00000024435, ORGLA05G0058500, ORGLA03G0267800, ORGLA04G0190900, ORGLA03G0052900, ORGLA11G0116500, EPlOGLG00000021284, ORGLA07G0151300, ORGLA08G0017100,
ORGLA01G0004800, ORGLA02G0311200, ORGLA02G0121900, ORGLA01G0029200, ORGLA11G0110400, EPlOGLG00000031778, ORGLA06G0002400, ORGLA01G0399700, ORGLA02G0035600, EPlOGLG00000020282, ORGLA06G0185900, ORGLA07G0089800, ORGLA03G0165500, ORGLA09G0163700, EPlOGLG00000006617, ORGLA10G0042600, ORGLA01G0219700, ORGLA01G0161100, ORGLA12G0165600, EPlOGLG00000019231, ORGLA04G0012000, ORGLA10G0107400, ORGLA03G0291000, EPlOGLG00000035917, EPlOGLG00000023477,
ORGLA12G0176800, ORGLA11G0108400, ORGLA12G0205900, ORGLA01G0189200, ORGLA04G0188300, ORGLA12G0151900, ORGLA01G0137500, ORGLA01G0392400, EPlOGLG00000032305, ORGLA05G0219700, EPlOGLG00000033577, ORGLA12G0039600, ORGLA01G0056100, EPlOGLG00000003182, ORGLA04G0199000, EPlOGLG00000034498, EPlOGLG00000038529, ORGLA07G0038600, ORGLA08G0177600, ORGLA04G0080900, ORGLA06G0088900, ORGLA01G0149900, ORGLA07G0019200, ORGLA07G0264100, ORGLA05G0049900,
ORGLA07G0036900, ORGLA04G0273700, EPlOGLG00000001204, EPlOGLG00000038687, ORGLA12G0198500, ORGLA08G0181900, ORGLA10G0090200, ORGLA03G0048400, EPlOGLG00000009479, ORGLA04G0194800, ORGLA09G0161000, ORGLA11G0173400, EPlOGLG00000034077, ORGLA06G0118900, EPlOGLG00000040709, ORGLA02G0068700, ORGLA12G0093500, ORGLA08G0191300, ORGLA03G0117700, EPlOGLG00000019058, ORGLA04G0108200, ORGLA07G0036400, ORGLA03G0159600, ORGLA07G0201500, EPlOGLG00000034453,
EPlOGLG00000032987, EPlOGLG00000024801, ORGLA05G0156600, ORGLA01G0089900, EPlOGLG00000026818, ORGLA01G0231800, EPlOGLG00000013439, ORGLA03G0411200, ORGLA09G0076500, ORGLA03G0190800, ORGLA04G0073500, ORGLA07G0192600, EPlOGLG00000018708, ORGLA07G0231700, ORGLA12G0162800, ORGLA10G0126100, EPlOGLG00000025001, ORGLA01G0036400, ORGLA04G0023200, ORGLA04G0052700, ORGLA01G0072800, EPlOGLG00000034996, ORGLA12G0016200, ORGLA02G0152000, EPlOGLG00000001814,
EPlOGLG00000008061, ORGLA01G0409200, EPlOGLG00000015978, EPlOGLG00000002103, EPlOGLG00000023604, ORGLA11G0006700, ORGLA05G0164000, ORGLA04G0075800, EPlOGLG00000014363, ORGLA09G0047300, EPlOGLG00000029800, ORGLA03G0047800, ORGLA02G0084400, ORGLA02G0102900, ORGLA01G0327900, ORGLA06G0091000, ORGLA12G0171000, ORGLA11G0129700, ORGLA06G0012000, ORGLA05G0098700, ORGLA03G0241800, ORGLA12G0025700, EPlOGLG00000030545, ORGLA07G0146700, ORGLA11G0165300,
ORGLA05G0100500, ORGLA08G0036600, ORGLA05G0204300, ORGLA01G0097200, ORGLA04G0139500, ORGLA11G0106000, ORGLA01G0360700, ORGLA07G0038300, ORGLA05G0035400, ORGLA05G0181200, ORGLA03G0072500, ORGLA12G0044600, EPlOGLG00000039272, EPlOGLG00000002138, ORGLA04G0190300, ORGLA01G0360400, ORGLA05G0165400, ORGLA04G0100900, EPlOGLG00000016157, ORGLA04G0242500, EPlOGLG00000005410, ORGLA04G0225000, EPlOGLG00000038724, ORGLA03G0129000, ORGLA09G0072300,
ORGLA03G0053100, ORGLA11G0164500, EPlOGLG00000033029, ORGLA06G0072100, ORGLA02G0042200, EPlOGLG00000011729, EPlOGLG00000006928, ORGLA03G0358900, EPlOGLG00000033712, ORGLA12G0200100, ORGLA06G0018700, EPlOGLG00000026972, EPlOGLG00000030651, ORGLA02G0322300, ORGLA12G0161600, ORGLA09G0155500, ORGLA09G0062700, ORGLA04G0264100, ORGLA11G0211500, EPlOGLG00000007429, ORGLA12G0173500, ORGLA09G0115100, ORGLA07G0249900, ORGLA02G0081900, ORGLA12G0151200,
ORGLA01G0303700, ORGLA04G0147200, ORGLA01G0073700, ORGLA01G0153400, ORGLA08G0211200, EPlOGLG00000027732, ORGLA03G0152600, EPlOGLG00000014663, ORGLA07G0060900, ORGLA03G0062000, ORGLA03G0329200, ORGLA05G0185800, ORGLA07G0263000, ORGLA08G0123000, ORGLA04G0060000, ORGLA04G0119000, ORGLA07G0168000, ORGLA03G0082400, EPlOGLG00000020344, ORGLA03G0208600, ORGLA02G0199400, ORGLA07G0266400, ORGLA01G0412800, EPlOGLG00000020189, ORGLA03G0380900,
ORGLA07G0047700, ORGLA03G0152400, ORGLA01G0121800, EPlOGLG00000036156, EPlOGLG00000018626, ORGLA05G0005700, ORGLA03G0053300, ORGLA03G0407800, ORGLA02G0148400, EPlOGLG00000033916, ORGLA05G0210300, ORGLA08G0059400, ORGLA03G0389400, EPlOGLG00000027075, EPlOGLG00000010856, ORGLA01G0030800, ORGLA08G0021900, ORGLA05G0148700, ORGLA03G0279500, EPlOGLG00000022124, EPlOGLG00000008471, ORGLA02G0236600, ORGLA03G0151500, EPlOGLG00000010286, ORGLA10G0045700,
ORGLA01G0359600, ORGLA03G0390100, EPlOGLG00000002272, EPlOGLG00000033433, ORGLA01G0385200, ORGLA05G0154800, ORGLA01G0264400, ORGLA09G0063200, ORGLA02G0277600, ORGLA08G0126200, ORGLA11G0055000, EPlOGLG00000033616, ORGLA05G0066900, ORGLA07G0266100, ORGLA08G0109100, EPlOGLG00000037113, ORGLA11G0044300, ORGLA01G0205500, ORGLA01G0004100, ORGLA05G0214000, ORGLA03G0379900, ORGLA06G0005500, ORGLA11G0015500, EPlOGLG00000040389, ORGLA03G0320000,
ORGLA06G0204600, EPlOGLG00000022119, ORGLA08G0014300, ORGLA04G0278100, ORGLA03G0122700, ORGLA11G0018400, ORGLA08G0020200, ORGLA02G0090500, ORGLA07G0046700, EPlOGLG00000038305, ORGLA08G0045000, ORGLA01G0086000, EPlOGLG00000001869, ORGLA06G0036500, ORGLA06G0090900, EPlOGLG00000015580, ORGLA01G0221300, ORGLA03G0063500, ORGLA06G0062100, EPlOGLG00000023578, ORGLA05G0151100, ORGLA02G0184700, EPlOGLG00000037177, EPlOGLG00000001886, ORGLA06G0076700,
ORGLA08G0106100, ORGLA01G0403000, ORGLA08G0013000, ORGLA12G0004400, EPlOGLG00000005942, ORGLA02G0300000, ORGLA07G0215100, ORGLA12G0183100, EPlOGLG00000033597, ORGLA08G0193400, ORGLA12G0079100, ORGLA06G0072600, ORGLA09G0162800, ORGLA03G0077700, EPlOGLG00000016754, ORGLA04G0147800, ORGLA02G0071100, ORGLA02G0268600, ORGLA07G0256200, ORGLA08G0014400, ORGLA03G0131100, ORGLA12G0103400, ORGLA05G0229900, ORGLA08G0145000, ORGLA01G0187600,
ORGLA09G0116200, EPlOGLG00000032081, EPlOGLG00000008741, ORGLA06G0264100, ORGLA07G0065000, ORGLA02G0265400, EPlOGLG00000029550, ORGLA01G0180900, ORGLA12G0103700, EPlOGLG00000036893, ORGLA02G0033300, ORGLA02G0222500, EPlOGLG00000014474, ORGLA01G0112000, ORGLA11G0028400, ORGLA01G0174900, ORGLA02G0333700, ORGLA11G0144700, ORGLA09G0182600, ORGLA02G0265900, ORGLA05G0118600, EPlOGLG00000015039, ORGLA12G0011400, ORGLA01G0144500, ORGLA05G0049600,
ORGLA04G0170800, ORGLA01G0115900, ORGLA06G0285800, ORGLA05G0034100, EPlOGLG00000020064, ORGLA03G0110100, ORGLA02G0326700, ORGLA06G0289100, ORGLA04G0043700, ORGLA11G0081000, ORGLA01G0038600, ORGLA02G0172700, ORGLA12G0086900, ORGLA01G0230700, EPlOGLG00000006469, ORGLA10G0125500, ORGLA09G0128300, ORGLA01G0022000, ORGLA10G0110900, ORGLA12G0197300, ORGLA03G0409300, ORGLA05G0144400, ORGLA06G0241500, EPlOGLG00000019598, ORGLA01G0109300,
EPlOGLG00000033760, ORGLA06G0258100, EPlOGLG00000004464, ORGLA08G0209500, ORGLA07G0164700, EPlOGLG00000016713, ORGLA08G0032200, ORGLA01G0087500, ORGLA11G0137600, EPlOGLG00000008087, EPlOGLG00000034217, ORGLA06G0190800, ORGLA01G0313400, ORGLA02G0270700, ORGLA03G0076600, ORGLA07G0046400, ORGLA01G0314800, EPlOGLG00000032297, ORGLA12G0203600, ORGLA06G0006000, ORGLA02G0321400, ORGLA04G0164600, EPlOGLG00000031684, EPlOGLG00000004187, EPlOGLG00000038508,
ORGLA12G0007200, ORGLA02G0341300, ORGLA09G0075500, EPlOGLG00000025267, ORGLA10G0000900, ORGLA02G0210600, ORGLA02G0127200, ORGLA01G0073400, ORGLA08G0129600, ORGLA02G0112700, ORGLA03G0384600, ORGLA07G0193900, ORGLA11G0048600, EPlOGLG00000012398, ORGLA07G0188600, ORGLA05G0014700, ORGLA01G0004300, ORGLA01G0151500, EPlOGLG00000037078, ORGLA05G0229300, ORGLA01G0142200, EPlOGLG00000028013, ORGLA06G0218000, EPlOGLG00000001551, ORGLA08G0097800,
ORGLA05G0193600, EPlOGLG00000019610, EPlOGLG00000024261, ORGLA05G0235500, ORGLA10G0009000, ORGLA05G0064900, EPlOGLG00000021881, ORGLA05G0132400, ORGLA03G0321000, EPlOGLG00000021170, EPlOGLG00000008592, ORGLA08G0092900, ORGLA02G0063000, ORGLA07G0235300, ORGLA02G0072100, ORGLA01G0168800, EPlOGLG00000038157, ORGLA04G0277100, ORGLA06G0138700, ORGLA05G0120900, ORGLA07G0051600, EPlOGLG00000018872, EPlOGLG00000034337, ORGLA07G0238900, ORGLA06G0214900,
EPlOGLG00000034111, ORGLA10G0068400, ORGLA06G0054700, ORGLA03G0184800, ORGLA12G0012100, ORGLA01G0358400, ORGLA03G0223500, ORGLA06G0286900, ORGLA04G0165700, ORGLA02G0360600, ORGLA12G0068900, ORGLA04G0253300, ORGLA04G0070900, EPlOGLG00000032049, ORGLA04G0231100, ORGLA10G0085100, ORGLA08G0011100, ORGLA04G0280300, EPlOGLG00000003053, EPlOGLG00000020092, ORGLA12G0115700, ORGLA04G0207200, ORGLA02G0128200, ORGLA01G0270300, ORGLA02G0330300,
ORGLA08G0178900, ORGLA12G0031500, ORGLA06G0103700, ORGLA05G0213100, ORGLA02G0084100, ORGLA03G0409000, ORGLA02G0289400, ORGLA10G0129300, ORGLA01G0297800, EPlOGLG00000020985, ORGLA04G0167500, ORGLA12G0005200, ORGLA03G0350400, ORGLA03G0403600, EPlOGLG00000001244, ORGLA06G0052300, ORGLA02G0062100, EPlOGLG00000004841, ORGLA02G0051200, ORGLA03G0197800, ORGLA11G0159500, EPlOGLG00000034023, ORGLA03G0201600, ORGLA02G0056200, ORGLA07G0148600,
ORGLA12G0022300, ORGLA09G0039900, ORGLA09G0058900, ORGLA02G0323900, ORGLA10G0074800, ORGLA02G0090100, ORGLA11G0115300, EPlOGLG00000007459, ORGLA05G0227300, ORGLA10G0107900, ORGLA12G0195900, EPlOGLG00000025405, ORGLA11G0072900, ORGLA10G0157400, ORGLA06G0204000, ORGLA03G0325000, ORGLA06G0154400, ORGLA06G0045900, EPlOGLG00000039646, ORGLA12G0056900, ORGLA02G0247900, ORGLA05G0148000, ORGLA07G0029700, ORGLA02G0099800, ORGLA11G0108000,
ORGLA11G0095400, ORGLA01G0092000, ORGLA04G0201900, ORGLA03G0239900, ORGLA12G0016600, ORGLA07G0190000, ORGLA02G0149300, EPlOGLG00000036073, EPlOGLG00000020229, ORGLA03G0028400, ORGLA04G0057300, ORGLA08G0138400, ORGLA04G0088000, ORGLA05G0160100, ORGLA01G0337200, ORGLA07G0134100, ORGLA01G0352200, EPlOGLG00000015870, ORGLA02G0169600, ORGLA10G0053000, ORGLA07G0260500, ORGLA01G0103000, ORGLA03G0058000, EPlOGLG00000021324, EPlOGLG00000024873,
EPlOGLG00000017703, ORGLA10G0026000, EPlOGLG00000032313, ORGLA03G0349700, EPlOGLG00000020333, ORGLA09G0028300, ORGLA03G0026100, ORGLA07G0088400, ORGLA07G0180300, ORGLA11G0123700, ORGLA01G0237900, ORGLA11G0138900, ORGLA02G0263900, EPlOGLG00000032203, ORGLA10G0125000, ORGLA02G0176200, ORGLA08G0114600, ORGLA03G0261600, ORGLA09G0176400, ORGLA12G0164300, ORGLA01G0311000, ORGLA09G0151900, ORGLA10G0149300, EPlOGLG00000006478, EPlOGLG00000007420,
ORGLA02G0084900, EPlOGLG00000037501, EPlOGLG00000017560, ORGLA02G0060700, EPlOGLG00000002035, ORGLA02G0075500, EPlOGLG00000004461, ORGLA11G0142000, EPlOGLG00000024320, ORGLA02G0185700, ORGLA07G0064200, ORGLA04G0099500, ORGLA09G0074600, ORGLA03G0309900, EPlOGLG00000022041, ORGLA06G0170500, ORGLA04G0197200, ORGLA04G0000400, EPlOGLG00000038846, ORGLA05G0105800, EPlOGLG00000016168, ORGLA07G0267200, EPlOGLG00000027617, ORGLA09G0122400, ORGLA03G0097600,
ORGLA11G0154100, ORGLA03G0162100, ORGLA03G0133200, EPlOGLG00000023590, ORGLA06G0294300, ORGLA07G0125600, ORGLA01G0279200, ORGLA08G0067200, ORGLA03G0088900, ORGLA01G0353100, EPlOGLG00000007217, ORGLA01G0337500, ORGLA11G0215900, ORGLA11G0017500, EPlOGLG00000029774, ORGLA06G0072300, ORGLA10G0070700, ORGLA03G0363200, ORGLA07G0056500, ORGLA06G0088400, EPlOGLG00000031125, ORGLA04G0182700, ORGLA06G0120800, ORGLA02G0344200, ORGLA10G0093300,
ORGLA05G0033700, EPlOGLG00000017487, ORGLA02G0076000, ORGLA03G0405400, ORGLA09G0000500, ORGLA01G0242300, ORGLA02G0309700, ORGLA06G0018200, ORGLA06G0221200, EPlOGLG00000003566, ORGLA07G0053600, ORGLA06G0297400, ORGLA04G0126100, EPlOGLG00000033501, EPlOGLG00000014937, ORGLA12G0083700, EPlOGLG00000018030, EPlOGLG00000030518, ORGLA06G0003300, ORGLA11G0084600, ORGLA03G0157800, ORGLA07G0131000, ORGLA01G0059700, ORGLA05G0133400, ORGLA03G0052000,
ORGLA10G0071600, ORGLA01G0034600, ORGLA03G0121200, ORGLA02G0312000, ORGLA07G0156700, ORGLA04G0012700, ORGLA09G0158200, ORGLA12G0185100, ORGLA06G0196500, ORGLA03G0264400, ORGLA07G0243000, EPlOGLG00000003813, ORGLA11G0008900, EPlOGLG00000030452, ORGLA01G0251500, ORGLA03G0156700, ORGLA01G0241200, ORGLA01G0021800, ORGLA09G0164500, EPlOGLG00000031704, EPlOGLG00000008822, ORGLA08G0216100, ORGLA03G0097300, EPlOGLG00000037217, ORGLA03G0367100,
ORGLA03G0303400, ORGLA08G0202600, ORGLA11G0146800, ORGLA01G0394000, EPlOGLG00000005912, EPlOGLG00000035850, EPlOGLG00000018585, ORGLA11G0013200, ORGLA02G0095400, ORGLA06G0000800, ORGLA01G0050200, ORGLA03G0021000, ORGLA01G0389700, ORGLA01G0023000, ORGLA05G0191500, EPlOGLG00000025021, ORGLA10G0119400, ORGLA02G0123900, ORGLA02G0062200, ORGLA06G0042600, ORGLA05G0225400, EPlOGLG00000018759, ORGLA03G0332200, EPlOGLG00000005390, ORGLA01G0365900,
ORGLA02G0063700, ORGLA04G0137000, ORGLA03G0262400, ORGLA12G0159100, ORGLA11G0022600, ORGLA03G0126700, ORGLA01G0208600, ORGLA01G0115400, EPlOGLG00000025955, ORGLA02G0246000, EPlOGLG00000030528, ORGLA04G0145500, EPlOGLG00000035609, ORGLA02G0093400, ORGLA05G0125900, ORGLA10G0120600, ORGLA07G0215000, ORGLA12G0006100, ORGLA03G0167600, EPlOGLG00000002600, EPlOGLG00000030087, ORGLA08G0122600, ORGLA03G0144900, EPlOGLG00000002480, ORGLA12G0096400,
ORGLA12G0167900, EPlOGLG00000026785, EPlOGLG00000004008, EPlOGLG00000000050, ORGLA06G0069700, ORGLA03G0016100, ORGLA12G0036700, ORGLA08G0066400, ORGLA07G0210000, ORGLA05G0008700, EPlOGLG00000017935, ORGLA03G0364500, EPlOGLG00000036296, ORGLA04G0168800, ORGLA06G0191400, EPlOGLG00000008858, ORGLA11G0069400, ORGLA02G0060900, EPlOGLG00000011146, ORGLA02G0032200, EPlOGLG00000018924, EPlOGLG00000023633, ORGLA01G0207400, ORGLA01G0008000, EPlOGLG00000032093,
ORGLA01G0011500, ORGLA02G0041900, ORGLA07G0043100, ORGLA11G0080300, ORGLA02G0309100, ORGLA06G0194700, ORGLA03G0129500, EPlOGLG00000001369, ORGLA09G0033900, ORGLA02G0336100, ORGLA07G0031700, ORGLA05G0126100, ORGLA07G0203600, EPlOGLG00000032338, ORGLA06G0195500, EPlOGLG00000010979, ORGLA07G0261100, ORGLA01G0273000, ORGLA05G0099100, ORGLA07G0047800, ORGLA05G0064600, ORGLA09G0102000, ORGLA05G0216800, ORGLA05G0132100, ORGLA05G0096900,
ORGLA08G0218500, ORGLA07G0115200, ORGLA01G0089600, EPlOGLG00000001185, ORGLA08G0026200, ORGLA05G0146300, ORGLA03G0347900, EPlOGLG00000025383, ORGLA07G0103400, ORGLA01G0199800, ORGLA11G0120900, EPlOGLG00000020017, ORGLA01G0063400, ORGLA03G0381600, ORGLA01G0289800, ORGLA03G0203500, ORGLA09G0162300, EPlOGLG00000031471, ORGLA06G0111200, EPlOGLG00000023703, ORGLA05G0079600, ORGLA01G0373400, ORGLA01G0109200, EPlOGLG00000031669, ORGLA08G0117000,
EPlOGLG00000009688, ORGLA01G0150100, ORGLA04G0042800, ORGLA05G0007300, EPlOGLG00000013187, ORGLA07G0254900, ORGLA10G0143800, ORGLA04G0143000, EPlOGLG00000025939, ORGLA09G0059300, EPlOGLG00000029933, ORGLA03G0108400, EPlOGLG00000017388, ORGLA03G0330900, ORGLA04G0080700, ORGLA12G0119000, ORGLA05G0026400, EPlOGLG00000014295, ORGLA04G0238600, EPlOGLG00000011923, EPlOGLG00000031104, ORGLA11G0172300, EPlOGLG00000012167, ORGLA05G0131500, ORGLA08G0111000,
ORGLA11G0129900, ORGLA01G0136700, ORGLA03G0041000, ORGLA02G0287300, ORGLA08G0130100, ORGLA08G0005300, ORGLA03G0325500, ORGLA04G0106900, EPlOGLG00000032705, ORGLA11G0083500, ORGLA01G0371600, ORGLA09G0084600, ORGLA08G0081700, ORGLA04G0275600, ORGLA01G0265100, EPlOGLG00000001206, ORGLA02G0156300, ORGLA06G0217100, ORGLA06G0052500, ORGLA08G0060600, ORGLA06G0191500, ORGLA02G0066300, ORGLA09G0137800, ORGLA05G0169500, EPlOGLG00000011417,
ORGLA12G0086500, ORGLA07G0051700, ORGLA08G0152500, ORGLA01G0109600, ORGLA11G0057600, ORGLA01G0163900, EPlOGLG00000026115, ORGLA01G0393600, ORGLA07G0251700, EPlOGLG00000008469, ORGLA03G0180000, ORGLA02G0345100, ORGLA10G0026700, ORGLA12G0146900, ORGLA09G0034500, EPlOGLG00000012470, ORGLA12G0041100, ORGLA06G0257200, ORGLA09G0144700, ORGLA12G0157900, ORGLA04G0057900, EPlOGLG00000040724, ORGLA08G0082700, ORGLA01G0190200, ORGLA06G0252700,
ORGLA01G0316100, ORGLA05G0181600, ORGLA08G0022800, ORGLA06G0060200, ORGLA02G0037800, ORGLA01G0394900, ORGLA02G0093500, ORGLA11G0172600, ORGLA03G0089100, ORGLA02G0007300, ORGLA06G0192300, EPlOGLG00000001995, EPlOGLG00000012930, ORGLA04G0142000, EPlOGLG00000025336, ORGLA09G0163900, ORGLA06G0217200, ORGLA07G0086600, ORGLA01G0121100, ORGLA01G0201600, EPlOGLG00000029813, ORGLA01G0051300, ORGLA08G0077900, ORGLA01G0369300, ORGLA01G0306800
